Nucleotide metabolism > purines > catabolism > urate oxidase (UOX)
Chlamydomonas reinhardtii, MapMan bin assignment (PLAZA 5.0)

Identifier: 6.1.5.5
Parent bin: Nucleotide metabolism > purines > catabolism

Genes assigned to this bin (1):
- CHLRE_12g504950v5 (uncharacterized protein)
